A KEGG organism pathway
Organism: Acidianus sp. HS-5 (Prokaryotes > Archaea > Thermoproteota > Acidianus)
Projected from a reference pathway through KEGG orthologs, so not all of it need apply to this organism.

Genes:
* tfb_2 (HS5_20560): transcription initiation factor IIB [K03124]
* HS5_28050: transcription initiation factor IIB 2 [K03124]
* HS5_04150: hypothetical protein [K03124]
* tfb_1 (HS5_13480): transcription initiation factor IIB [K03124]
* HS5_28100: TATA-box-binding protein [K03120]
* HS5_21830: transcription factor [K03136]
* HS5_26040: DEAD/DEAH box helicase [K10844; EC 5.6.2.3]
* HS5_11290: DEAD/DEAH box helicase [K10844; EC 5.6.2.3]

This pathway is Basal transcription factors - Acidianus sp. HS-5.
KEGG pathway acih03022
Class: Genetic Information Processing > Transcription
